# Pentose phosphate pathway - Rhodothermaceae bacterium RA
KEGG pathway rbar00030
Organism: Rhodothermaceae bacterium RA (Prokaryotes > Bacteria > Rhodothermota > unclassified Rhodothermaceae)
The steps and any description are KEGG's general ones. This genome's genes are matched to them by orthology.
Class: Metabolism > Carbohydrate metabolism

The pentose phosphate pathway is a process of glucose turnover that produces NADPH as reducing equivalents and pentoses as essential parts of nucleotides. There are two different phases in the pathway. One is irreversible oxidative phase in which glucose-6P is converted to ribulose-5P by oxidative decarboxylation, and NADPH is generated. The other is reversible non-oxidative phase in which phosphorylated sugars are interconverted to generate xylulose-5P, ribulose-5P, and ribose-5P. Phosphoribosyl pyrophosphate (PRPP) formed from ribose-5P is an activated compound used in the biosynthesis of histidine and purine/pyrimidine nucleotides. This pathway map also shows the Entner-Doudoroff pathway where 6-P-gluconate is dehydrated and then cleaved into pyruvate and glyceraldehyde-3P.

Pentose phosphate pathway (Pentose phosphate cycle) (module M00004, complete in this genome):
(1) beta-D-Glucose 6-phosphate => D-Glucono-1,5-lactone 6-phosphate. beta-D-Glucose 6-phosphate + NADP+ <=> D-Glucono-1,5-lactone 6-phosphate + NADPH + H+ (R02736, EC 1.1.1.363, 1.1.1.49). Catalysed by glucose-6-phosphate 1-dehydrogenase: AWN76_002245. Alternatively: beta-D-Glucose 6-phosphate + NAD+ <=> D-Glucono-1,5-lactone 6-phosphate + NADH + H+ (R10907, EC 1.1.1.363). Catalysed by glucose-6-phosphate 1-dehydrogenase: AWN76_002245.
(2) D-Glucono-1,5-lactone 6-phosphate => 6-Phospho-D-gluconate. D-Glucono-1,5-lactone 6-phosphate + H2O <=> 6-Phospho-D-gluconate (R02035, EC 3.1.1.31). Catalysed by 6-phosphogluconolactonase: AWN76_002240.
(3) 6-Phospho-D-gluconate => D-Ribulose 5-phosphate. 6-Phospho-D-gluconate + NADP+ <=> D-Ribulose 5-phosphate + CO2 + NADPH + H+ (R01528, EC 1.1.1.44). Catalysed by 6-phosphogluconate dehydrogenase: AWN76_002250, AWN76_005350. Alternatively: 6-Phospho-D-gluconate + NAD+ <=> D-Ribulose 5-phosphate + CO2 + NADH + H+ (R10221, EC 1.1.1.343). Catalysed by 6-phosphogluconate dehydrogenase: AWN76_002250, AWN76_005350.
(4) D-Ribulose 5-phosphate <=> D-Xylulose 5-phosphate (R01529, EC 5.1.3.1). Catalysed by ribulose-phosphate 3-epimerase: AWN76_012150.
(5) From the product of step 3: D-Ribulose 5-phosphate <=> D-Ribose 5-phosphate. D-Ribose 5-phosphate <=> D-Ribulose 5-phosphate (R01056, EC 5.3.1.6). Catalysed by ribose 5-phosphate isomerase A: AWN76_016655.
(6) D-Ribose 5-phosphate + D-Xylulose 5-phosphate <=> Sedoheptulose 7-phosphate + D-Glyceraldehyde 3-phosphate. Sedoheptulose 7-phosphate + D-Glyceraldehyde 3-phosphate <=> D-Ribose 5-phosphate + D-Xylulose 5-phosphate (R01641, EC 2.2.1.1). Catalysed by transketolase: AWN76_006030.
(7) Sedoheptulose 7-phosphate + D-Glyceraldehyde 3-phosphate <=> D-Erythrose 4-phosphate + D-Fructose 6-phosphate (R08575, EC 2.2.1.2). Catalysed by transaldolase: AWN76_008995.
(8) D-Erythrose 4-phosphate + D-Xylulose 5-phosphate <=> D-Fructose 6-phosphate + D-Glyceraldehyde 3-phosphate. D-Fructose 6-phosphate + D-Glyceraldehyde 3-phosphate <=> D-Erythrose 4-phosphate + D-Xylulose 5-phosphate (R01067, EC 2.2.1.1). Catalysed by transketolase: AWN76_006030.
(9) D-Fructose 6-phosphate <=> alpha-D-Glucose 6-phosphate. alpha-D-Glucose 6-phosphate <=> D-Fructose 6-phosphate (R13199, EC 5.3.1.9). Catalysed by glucose-6-phosphate isomerase: AWN76_012860; glucose/mannose-6-phosphate isomerase: AWN76_005185.
(10) alpha-D-Glucose 6-phosphate <=> beta-D-Glucose 6-phosphate (R02739, EC 5.3.1.9). Catalysed by glucose-6-phosphate isomerase: AWN76_012860; glucose/mannose-6-phosphate isomerase: AWN76_005185.

Further reactions:
D-Ribulose 5-phosphate + Formaldehyde <=> D-arabino-Hex-3-ulose 6-phosphate (R05338, EC 4.1.2.43). Catalysed by 3-hexulose-6-phosphate synthase: AWN76_010760.
D-Fructose 6-phosphate => D-Fructose 1,6-bisphosphate. ATP + D-Fructose 6-phosphate <=> ADP + D-Fructose 1,6-bisphosphate (R00756, EC 2.7.1.11). Catalysed by ATP-dependent phosphofructokinase / diphosphate-dependent phosphofructokinase: AWN76_009045, AWN76_013745, AWN76_005345.
D-Fructose 1,6-bisphosphate <=> D-Glyceraldehyde 3-phosphate. D-Fructose 1,6-bisphosphate <=> Glycerone phosphate + D-Glyceraldehyde 3-phosphate (R01068, EC 4.1.2.13). Catalysed by fructose-bisphosphate aldolase, class I: AWN76_001275.
2-Dehydro-3-deoxy-6-phospho-D-gluconate <=> D-Glyceraldehyde 3-phosphate + Pyruvate (R05605, EC 4.1.2.14). Catalysed by 2-dehydro-3-deoxyphosphogluconate aldolase / (4S)-4-hydroxy-2-oxoglutarate aldolase: AWN76_010955.
D-Ribose 5-phosphate <=> 5-Phospho-alpha-D-ribose 1-diphosphate. ATP + D-Ribose 5-phosphate <=> AMP + 5-Phospho-alpha-D-ribose 1-diphosphate (R01049, EC 2.7.6.1). Catalysed by ribose-phosphate pyrophosphokinase: AWN76_008645.
D-Fructose 6-phosphate <=> D-Fructose 1,6-bisphosphate. Diphosphate + D-Fructose 6-phosphate <=> Orthophosphate + D-Fructose 1,6-bisphosphate (R00764, EC 2.7.1.90). Catalysed by ATP-dependent phosphofructokinase / diphosphate-dependent phosphofructokinase: AWN76_009045, AWN76_013745, AWN76_005345.
D-Fructose 1,6-bisphosphate => D-Fructose 6-phosphate. D-Fructose 1,6-bisphosphate + H2O <=> D-Fructose 6-phosphate + Orthophosphate (R00762, EC 3.1.3.11). Catalysed by fructose-1,6-bisphosphatase I: AWN76_007770.
alpha-D-Glucose 6-phosphate <=> beta-D-Fructose 6-phosphate (R02740, EC 5.3.1.9). Catalysed by glucose-6-phosphate isomerase: AWN76_012860; glucose/mannose-6-phosphate isomerase: AWN76_005185.
D-Glycerate => 2-Phospho-D-glycerate. D-Glycerate + ATP <=> 2-Phospho-D-glycerate + ADP (R08572, EC 2.7.1.165). Catalysed by glycerate 2-kinase: AWN76_003760.
D-Glucono-1,5-lactone => D-Gluconic acid. D-Glucono-1,5-lactone + H2O <=> D-Gluconic acid (R01519, EC 3.1.1.17). Catalysed by gluconolactonase: AWN76_008440, AWN76_009770.
alpha-D-Ribose 1-phosphate <=> D-Ribose 5-phosphate (R01057, EC 5.4.2.2, 5.4.2.7). Catalysed by phosphoglucomutase: AWN76_018330; phosphopentomutase: AWN76_010875.
2-Deoxy-D-ribose 1-phosphate <=> 2-Deoxy-D-ribose 5-phosphate (R02749, EC 5.4.2.7). Catalysed by phosphopentomutase: AWN76_010875.
2-Deoxy-D-ribose 5-phosphate <=> D-Glyceraldehyde 3-phosphate. 2-Deoxy-D-ribose 5-phosphate <=> D-Glyceraldehyde 3-phosphate + Acetaldehyde (R01066, EC 4.1.2.4). Catalysed by deoxyribose-phosphate aldolase: AWN76_009855.
D-Glucose => D-Glucono-1,5-lactone. D-Glucose + Ubiquinone <=> D-Glucono-1,5-lactone + Ubiquinol (R06620, EC 1.1.5.2). Catalysed by quinoprotein glucose dehydrogenase: AWN76_013705, AWN76_014830.

Modules complete in this genome:
Pentose phosphate pathway (Pentose phosphate cycle) (M00004)
PRPP biosynthesis, ribose-5P => PRPP (M00005)
Pentose phosphate pathway, oxidative phase, glucose-6P => ribulose-5P (M00006)
Pentose phosphate pathway, non-oxidative phase, fructose-6P => ribose-5P (M00007)
